# protein > targeting > secretory pathway

Organism: Chlamydomonas reinhardtii
Source: MapMan bin assignment (MapMan 3, JGI v5.5)

protein > targeting > secretory pathway > unspecified (21):
- CHLRE_01g024400v5 (uncharacterized protein)
- CHLRE_02g099150v5 (uncharacterized protein)
- CHLRE_02g102000v5 (uncharacterized protein)
- CHLRE_02g146600v5 (uncharacterized protein)
- CHLRE_03g170350v5 (uncharacterized protein)
- CHLRE_03g182500v5 (uncharacterized protein)
- CHLRE_06g262250v5 (uncharacterized protein)
- CHLRE_06g267100v5 (uncharacterized protein)
- CHLRE_07g318450v5 (uncharacterized protein)
- CHLRE_08g385700v5 (uncharacterized protein)
- CHLRE_09g406800v5 (uncharacterized protein)
- CHLRE_10g447350v5 (uncharacterized protein)
- CHLRE_12g487850v5 (uncharacterized protein)
- CHLRE_12g522450v5 (uncharacterized protein)
- CHLRE_12g554700v5 (uncharacterized protein)
- CHLRE_16g680230v5 (uncharacterized protein)
- CHLRE_16g684600v5 (uncharacterized protein)
- CHLRE_16g685277v5 (uncharacterized protein)
- CHLRE_17g708250v5 (uncharacterized protein)
- CHLRE_17g711457v5 (uncharacterized protein)
- CHLRE_17g718350v5 (uncharacterized protein)

protein > targeting > secretory pathway > golgi (6):
CHLRE_02g091150v5 CHLRE_03g180850v5 CHLRE_03g203750v5 CHLRE_08g382650v5 CHLRE_09g392400v5 CHLRE_12g499100v5

protein > targeting > secretory pathway > vacuole (12):
CHLRE_01g029650v5, CHLRE_02g076400v5, CHLRE_02g095074v5, CHLRE_02g095111v5, CHLRE_03g159750v5, CHLRE_03g199311v5, CHLRE_06g281050v5, CHLRE_07g333950v5, CHLRE_09g414200v5, CHLRE_12g491150v5, CHLRE_12g515550v5, CHLRE_12g547450v5

protein > targeting > secretory pathway > vacuole;S-assimilation (1):
CHLRE_07g328550v5

protein > targeting > secretory pathway > unspecified;protein (5):
CHLRE_02g095070v5 CHLRE_11g479750v5 CHLRE_13g569200v5 CHLRE_16g678100v5 CHLRE_16g683950v5

protein > targeting > secretory pathway > ER (7):
CHLRE_01g051400v5, CHLRE_05g244950v5, CHLRE_06g309350v5, CHLRE_12g524200v5, CHLRE_12g546250v5, CHLRE_13g562475v5, CHLRE_17g723150v5

protein > targeting > secretory pathway > plasma membrane (2):
CHLRE_12g521350v5 CHLRE_17g715750v5

Identifier: 29.3.4
Parent bin: protein > targeting
Child terms with annotated genes: protein > targeting > secretory pathway > unspecified (21); protein > targeting > secretory pathway > golgi (6); protein > targeting > secretory pathway > vacuole (12); protein > targeting > secretory pathway > vacuole;S-assimilation (1); protein > targeting > secretory pathway > unspecified;protein (5); protein > targeting > secretory pathway > ER (7); protein > targeting > secretory pathway > plasma membrane (2)
